# Non-homologous end-joining - Pseudomonas nunensis
KEGG pathway pnb03450
Organism: Pseudomonas nunensis (Prokaryotes > Bacteria > other Gammaproteobacteria > Pseudomonas)
Projected from a reference pathway through KEGG orthologs, so not all of it need apply to this organism.
Only part of this genome's gene assignments is listed here.
Class: Genetic Information Processing > Replication and repair

## Genes
* ligD (NK667_11890): DNA ligase D [K01971; EC 6.5.1.1]
* NK667_11885: Ku protein [K10979]
